AGORA2 Paenibacillus alvei DSM 29, a genome-scale metabolic model of Paenibacillus alvei DSM 29: subsystems with one or two reactions
Reactions are grouped by the subsystem they have in other AGORA2 strains.

Phosphonate and phosphinate metabolism
- (2-Aminoethyl)phosphonate + Pyruvate => L-alanine + Phosphonoacetaldehyde in the cytoplasm. 2 aminoethylphosphonate pyruvate transaminase (EC 2.6.1.37), encoded by g.25496.CDS.543.

Oxidative phosphorylation
- 4 H+ [cytoplasm] + 0.5 O2 [cytoplasm] + Ubiquinol-8 [cytoplasm] => H2O [cytoplasm] + 4 H+ [extracellular] + Ubiquinone-8 [cytoplasm]. Cytochrome Cbb3 oxidase (Ubiquinol) (EC 1.10.3.10), encoded by 1206781.3.660_8.peg or 1206781.3.661_7.peg or 1206781.3.662_6.peg or 1206781.3.663_5.peg.
- H2O + Diphosphate => H+ + 2 phosphate in the cytoplasm. Inorganic Diphosphatase (EC 3.6.1.1), encoded by g.25496.CDS.2725 or g.25496.CDS.1886.

Nucleotide sugar metabolism
- dTTP + D-Glucose 1-phosphate + H+ => dTDP-glucose(2-) + Diphosphate in the cytoplasm. Glucose-1-Phosphate Thymidylyltransferase (EC 2.7.7.24), encoded by g.25496.CDS.1454 or g.25496.CDS.2464 or g.25496.CDS.4987.
- dTDP-glucose(2-) => dTDP-4-dehydro-6-deoxy-alpha-D-glucose(2-) + H2O in the cytoplasm. DTDPglucose 4, 6-Dehydratase (EC 4.2.1.46), encoded by g.25496.CDS.2780 or g.25496.CDS.1838 or g.25496.CDS.980 or g.25496.CDS.1634.

Ascorbate and aldarate metabolism
- D-Galactarate => 5-Dehydro-4-deoxy-D-glucarate + H2O in the cytoplasm. galactarate dehydratase (EC 4.2.1.42), encoded by g.25496.CDS.2780 or g.25496.CDS.1838 or g.25496.CDS.980 or g.25496.CDS.1634.

tRNA Charging
- L-Glutamyl-tRNA(Glu) + H+ + NADPH => L-Glutamate 1-semialdehyde + NADP+ + tRNA (Glu) in the cytoplasm. glutamyl-tRNA reductase (EC 1.2.1.70), encoded by g.25496.CDS.3309.
- ATP + L-glutamate + tRNA (Glu) => AMP + L-Glutamyl-tRNA(Glu) + Diphosphate in the cytoplasm. Glutamyl-tRNA synthetase (EC 6.1.1.17), encoded by g.25496.CDS.1706.

Miscellaneous
- CO2 + H2O <=> H+ + Bicarbonate in the cytoplasm. Carboxylic Acid Dissociation (EC 4.2.1.1), encoded by g.25496.CDS.4484.
- Hydrogen peroxide + methanol => formaldehyde + 2 H2O in the cytoplasm. Peroxidase (Multiple Substrates) (EC 1.11.1.21, 1.11.1.6, 1.11.1.7), encoded by g.25496.CDS.5556 or g.25496.CDS.416.

Squalene and cholesterol synthesis
- Isopentenyl diphosphate <=> Dimethylallyl diphosphate in the cytoplasm. Isopentenyl-Diphosphate D-Isomerase (EC 5.3.3.2), encoded by g.25496.CDS.1453.
- ATP + (R)-mevalonate => (R)-5-phosphonatomevalonate(3-) + ADP + H+ in the cytoplasm. Mevalonate Kinase (ATP) Cytosol, encoded by g.25496.CDS.201.

Taurine and hypotaurine metabolism
- L-cysteate(1-) + H+ => CO2 + Taurine in the cytoplasm. 3-Sulfoalanine Carboxy-Lyase (EC 4.1.1.15, 4.1.1.29), encoded by g.25496.CDS.3715 or g.25496.CDS.3340 or g.25496.CDS.1105.

O-glycan degradation
- GT1b + H2O => N-acetylneuraminate + GD1b in the cytoplasm. Sialidase, Cytosol (Neu2), encoded by g.25496.CDS.4671 or g.25496.CDS.6343 or g.25496.CDS.4906 or g.25496.CDS.4764 or g.25496.CDS.2171.

Aminophosphonate metabolism
- H2O + Phosphonoacetaldehyde => Acetaldehyde + phosphate in the cytoplasm. phosphonoacetaldehyde hydrolase (EC 3.11.1.1), encoded by g.25496.CDS.680.

Methane metabolism
- (2R)-O-phospho-3-sulfolactic acid <=> H+ + Phosphoenolpyruvate + Sulfite in the cytoplasm. (2R)-O-phospho-3-sulfolactate sulfo-lyase (EC 4.4.1.19), encoded by g.25496.CDS.2655.
- S-(hydroxymethyl)glutathione(1-) + NADP+ <=> S-formylglutathionate(1-) + H+ + NADPH in the cytoplasm. S-(hydroxymethyl)glutathione:NADP+ oxidoreductase (EC 1.1.1.284), encoded by g.25496.CDS.4493.

Vitamin A metabolism
- NAD+ + All-trans-Retinol <=> H+ + NADH + All-trans-Retinal in the cytoplasm. Retinol Dehydrogenase (All-Trans) (EC 1.1.1.1, 1.1.1.105), encoded by g.25496.CDS.2430 or g.25496.CDS.2826 or g.25496.CDS.4323 or g.25496.CDS.267 or g.25496.CDS.4900.

Lipoate metabolism
- ATP + Lipoate <=> lipoyl-AMP(1-) + Diphosphate in the cytoplasm. RE1944 (EC 2.3.1.65), encoded by g.25496.CDS.3479 or g.25496.CDS.4494.

Carbon fixation in photosynthetic organisms
- H2O + Sedoheptulose 1,7-bisphosphate => phosphate + Sedoheptulose 7-phosphate in the cytoplasm. Sedoheptulose 1,7-bisphosphate 1-phosphohydrolase, encoded by g.25496.CDS.5085.

Selenoamino acid metabolism
- ATP + H2O + Selenide => AMP + phosphate + Selenophosphate in the cytoplasm. Selenophosphate Synthase (EC 2.7.9.3), encoded by g.25496.CDS.3733.

Naphthalene degradation
- Naphthyl-2-methyl-succinic acid + Succinyl-CoA <=> Naphthyl-2-methyl-succinyl-CoA + Succinate in the cytoplasm. Acetyl-CoA:acetoacetyl-CoA transferase, alpha subunit (EC 2.8.3.8) (EC 2.8.3.-), encoded by unknown gene and g.25496.CDS.5752.

Bile acid synthesis
- NAD+ + 5beta-cholestane-3alpha,7alpha,26-triol <=> H+ + NADH + 3alpha,7alpha-dihydroxy-5beta-cholestan-26-al in the cytoplasm. Alcohol Dehydrogenase Bile Acid Biosynthesis, encoded by g.25496.CDS.4323 or g.25496.CDS.2430 or g.25496.CDS.2826 or g.25496.CDS.4900 or g.25496.CDS.267.